A KEGG organism pathway
Organism: Salvelinus namaycush (lake trout) (Eukaryotes > Animals > Fishes > other Teleostei)
The steps and any description are KEGG's general ones. This genome's genes are matched to them by orthology.

Genes
  120024832: AMP deaminase 3-like [K01490; EC 3.5.4.6]
  120052472: AMP deaminase 3-like [K01490; EC 3.5.4.6]
  120054137: AMP deaminase 3-like [K01490; EC 3.5.4.6]
  120059294: AMP deaminase 1-like [K01490; EC 3.5.4.6]
  120059543: AMP deaminase 2-like [K01490; EC 3.5.4.6]
  120060719: AMP deaminase 1-like isoform X1 [K01490; EC 3.5.4.6]
  120061070: AMP deaminase 2-like isoform X1 [K01490; EC 3.5.4.6]
  120061680: AMP deaminase 2-like [K01490; EC 3.5.4.6]
  120065175: AMP deaminase 2-like [K01490; EC 3.5.4.6]
  120066319: AMP deaminase 3-like [K01490; EC 3.5.4.6]
  120020104: sodium/potassium-transporting ATPase subunit alpha-2-like [K01539; EC 7.2.2.13]
  120022454: sodium/potassium-transporting ATPase subunit alpha-3 [K01539; EC 7.2.2.13]
  120027189: sodium/potassium-transporting ATPase subunit alpha-3-like [K01539; EC 7.2.2.13]
  120031067: sodium/potassium-transporting ATPase subunit alpha-3-like [K01539; EC 7.2.2.13]
  120033134: sodium/potassium-transporting ATPase subunit alpha-1 isoform X1 [K01539; EC 7.2.2.13]
  120034694: sodium/potassium-transporting ATPase subunit alpha-1-like [K01539; EC 7.2.2.13]
  120048311: sodium/potassium-transporting ATPase subunit alpha-3-like [K01539; EC 7.2.2.13]
  120051421: sodium/potassium-transporting ATPase subunit alpha-1-like isoform X1 [K01539; EC 7.2.2.13]
  atp1a2a (120055668): sodium/potassium-transporting ATPase subunit alpha-2 [K01539; EC 7.2.2.13]
  atp1b3b (120018841): sodium/potassium-transporting ATPase subunit beta-3b [K01540]
  120020730: sodium/potassium-transporting ATPase subunit beta-3-like [K01540]
  120028767: sodium/potassium-transporting ATPase subunit beta-3-like [K01540]
  120033686: sodium/potassium-transporting ATPase subunit beta-233-like [K01540]
  120038356: sodium/potassium-transporting ATPase subunit beta-2-like [K01540]
  120043797: sodium/potassium-transporting ATPase subunit beta-2-like [K01540]
  120047406: protein ATP1B4-like [K01540]
  120055117: sodium/potassium-transporting ATPase subunit beta-233-like [K01540]
  120055468: sodium/potassium-transporting ATPase subunit beta-3-like [K01540]
  120056538: sodium/potassium-transporting ATPase subunit beta-2-like [K01540]
  atp1b4 (120061975): protein ATP1B4 [K01540]
  120022189: gamma-enolase-like [K01689; EC 4.2.1.11]
  120027509: gamma-enolase isoform X1 [K01689; EC 4.2.1.11]
  120048607: gamma-enolase-like isoform X1 [K01689; EC 4.2.1.11]
  120048719: gamma-enolase-like isoform X1 [K01689; EC 4.2.1.11]
  120049534: beta-enolase [K01689; EC 4.2.1.11]
  eno1a (120059036): enolase 1a, (alpha) [K01689; EC 4.2.1.11]
  120061507: enolase-like [K01689; EC 4.2.1.11]
  eno1b (120062710): enolase 1b, (alpha) [K01689; EC 4.2.1.11]
  120017802: formin-2-like [K02184]
  120017845: dentin sialophosphoprotein-like [K02184]
  120045904: formin-2-like [K02184]
  120023490: disheveled-associated activator of morphogenesis 1-like isoform X1 [K04512]
  120024396: disheveled-associated activator of morphogenesis 1-like [K04512]
  daam2 (120025164): disheveled-associated activator of morphogenesis 2 [K04512]
  120060421: disheveled-associated activator of morphogenesis 1-like isoform X1 [K04512]
  120022266: thrombospondin-3b-like [K04659]
  120026410: thrombospondin-4-B-like [K04659]
  120027534: thrombospondin-3b-like isoform X1 [K04659]
  thbs2a (120029869): thrombospondin-2 [K04659]
  120031295: thrombospondin-3a-like [K04659]
  120037523: thrombospondin-2-like [K04659]
  120041090: thrombospondin-2-like [K04659]
  120044944: thrombospondin-4-B-like [K04659]
  120048481: thrombospondin-3a-like [K04659]
  120053387: cartilage oligomeric matrix protein [K04659]
  120054687: thrombospondin-4-like [K04659]
  120054868: thrombospondin-4-B-like [K04659]
  lama2 (120019279): laminin, alpha 1/2 [K05637]
  120027606: laminin, alpha 1/2 [K05637]
  lama1 (120050629): laminin, alpha 1/2 [K05637]
  120038727: actin, cytoplasmic 1-like [K05692]
  120041380: actin, non-muscle 6.2 isoform X1 [K05692]
  120042723: actin, non-muscle 6.2 isoform X1 [K05692]
  120043634: actin, cytoplasmic 1 [K05692]
  120030070: vinculin-like [K05700]
  120045574: vinculin-like isoform X1 [K05700]
  120046740: vinculin [K05700]
  fn1b (120033673): fibronectin 1b isoform X1 [K05717]
  fn1a (120064057): fibronectin 1a [K05717]
  120020400: integrin beta-1-like [K05719]
  120028082: integrin beta-1-like isoform X1 [K05719]
  120028090: integrin beta-1-like [K05719]
  120028104: integrin beta-1-like isoform X1 [K05719]
  120051200: integrin beta-1-like isoform X1 [K05719]
  120055862: integrin beta-1-like [K05719]
  120057929: myosin light chain 1, skeletal muscle isoform-like [K05738]
  120063758: myosin light chain 1, skeletal muscle isoform-like [K05738]
  diaph1 (120048178): protein diaphanous homolog 1 isoform X1 [K05740]
  diaph2 (120047999): protein diaphanous homolog 2 isoform X1 [K05741]
  120061859: protein diaphanous homolog 2-like [K05741]
  120058990: troponin C, slow skeletal and cardiac muscles [K05865]
  120060721: troponin C, slow skeletal and cardiac muscles-like [K05865]
  120060763: troponin C, slow skeletal and cardiac muscles-like [K05865]
  120020896: spectrin alpha chain, non-erythrocytic 1-like isoform X1 [K06114]
  sptan1 (120025975): spectrin alpha chain, non-erythrocytic 1 isoform X1 [K06114]
  120017709: spectrin beta chain, non-erythrocytic 1-like [K06115]
  120018661: LOW QUALITY PROTEIN: spectrin beta chain, non-erythrocytic 4-like [K06115]
  120029154: LOW QUALITY PROTEIN: spectrin beta chain, non-erythrocytic 4-like [K06115]
  120032363: spectrin beta chain, non-erythrocytic 1-like [K06115]
  120046604: spectrin beta chain, non-erythrocytic 1-like [K06115]
  sptbn4a (120057461): spectrin beta chain, non-erythrocytic 4 [K06115]
  sptbn5 (120060044): spectrin beta chain, non-erythrocytic 5 [K06115]
  120064909: spectrin beta chain, non-erythrocytic 1-like [K06115]
  120022140: collagen alpha-2(I) chain-like isoform X1 [K06236]
  120046838: collagen alpha-1(I) chain-like [K06236]
  120058104: collagen alpha-2(IV) chain-like [K06237]
  120058458: collagen alpha-1(IV) chain-like isoform X1 [K06237]
  hspg2 (120059625): basement membrane-specific heparan sulfate proteoglycan core protein [K06255]
  120061201: basement membrane-specific heparan sulfate proteoglycan core protein [K06255]
  120024208: syndecan-1-like isoform X1 [K06257]
  120024965: talin-2 [K06271]
  120031167: zyxin [K06273]
  zyx (120048703): zyxin [K06273]
  120033942: integrin alpha-IIb-like [K06476]
  itga2b (120034609): integrin alpha-IIb isoform X1 [K06476]
  120025968: integrin alpha-1-like [K06480]
  120044924: integrin alpha-1-like isoform X1 [K06480]
  120026277: integrin alpha-2-like [K06481]
  120044785: integrin alpha-2-like [K06481]
  120034704: integrin alpha-3-like isoform X1 [K06482]
  itga3b (120045380): integrin alpha-3b [K06482]
  120033164: integrin alpha-4-like [K06483]
  120058536: integrin alpha-4-like [K06483]
  120064267: integrin alpha-4-like [K06483]
  120022004: integrin alpha-5-like [K06484]
  120059260: integrin alpha-5-like [K06484]
  120061104: integrin alpha-5-like [K06484]
  120065410: integrin alpha-5-like [K06484]
  120020182: integrin alpha-6-like isoform X1 [K06485]
  120047968: integrin alpha-6-like isoform X1 [K06485]
  120055394: integrin alpha-6-like [K06485]
  120058250: integrin alpha-6-like isoform X1 [K06485]
  120064390: integrin alpha-6-like isoform X1 [K06485]
  120064520: integrin alpha-V-like [K06487]
  120034336: integrin beta-3-like [K06493]
  120035613: integrin beta-3-like [K06493]
  120046295: integrin beta-3-like [K06493]
  120029645: integrin beta-4-like [K06525]
  120045331: integrin beta-4-like [K06525]
  itga7 (120020167): integrin alpha 7 [K06583]
  120064882: integrin alpha 7 [K06583]
  itga9 (120029849): integrin alpha 9 [K06585]
  120046866: integrin alpha 9 [K06585]
  itga10 (120047243): integrin alpha 10 [K06586]
  120047334: integrin alpha 10 [K06586]
  itga11a (120049812): integrin alpha 11 [K06587]
  120053344: integrin alpha 11 [K06587]
  itga11b (120066079): integrin alpha 11 [K06587]
  120058335: integrin beta-5-like [K06588]
  120064251: integrin beta-5-like [K06588]
  120050468: integrin beta-6-like [K06589]
  itgb7 (120025219): integrin beta 7 [K06590]
  120058818: integrin beta 7 [K06590]
  120022050: integrin beta-8-like [K06591]
  nid2a (120023370): nidogen-2 [K06826]
  120032978: nidogen-1-like [K06826]
  120065331: nidogen-1-like [K06826]
  120020304: desmoglein-1-alpha-like [K07597]
  120054337: desmoglein-2-like [K07597]
  120025638: vimentin-like [K07606]
  vim (120027723): vimentin [K07606]
  120039347: vimentin-like [K07606]
  120044767: desmin-like [K07606]
  vimr2 (120061977): alpha-internexin [K07606]
  120023969: glial fibrillary acidic protein-like [K07610]
  120033715: desmin-like [K07610]
  120037894: desmin-like isoform X1 [K07610]
  120051284: desmin-like [K07610]
  120063701: desmin-like [K07610]
  120025207: lamin-L(III)-like isoform X1 [K07611]
  lmnb1 (120025793): lamin-B1 [K07611]
  120041951: lamin-L(III)-like isoform X1 [K07611]
  lmnb2 (120055075): lamin-B2 [K07611]
  120061597: biglycan-like [K08118]
  120027218: collagen alpha-2(IX) chain-like [K08131]
  col9a3 (120058743): collagen alpha-3(IX) chain [K08131]
  capn3b (120024248): calpain-3b [K08573; EC 3.4.22.54]
  capn3a (120035919): calpain-3 isoform X1 [K08573; EC 3.4.22.54]
  120030209: ankyrin-2-like [K09255]
  120049577: ankyrin-2-like [K09255]
  ank3a (120017690): ankyrin-3 [K09259]
  120036473: ankyrin-3-like [K09259]
  120037340: ankyrin-3-like [K09259]
  120046589: ankyrin-3-like [K09259]
  120027183: tropomyosin alpha-3 chain isoform X1 [K09290]
  120024277: cysteine and glycine-rich protein 1-like [K09377]
  csrp2 (120049424): cysteine and glycine-rich protein 2 [K09377]
  120035070: junction plakoglobin-like [K10056]
  120021445: myosin regulatory light chain 2, ventricular/cardiac muscle isoform [K10351]
  myh11a (120017508): myosin-11a isoform X1 [K10352]
  120032606: myosin-9-like [K10352]
  120032678: myosin-10-like [K10352]
  120032679: myosin-10-like [K10352]
  120032682: myosin-10-like [K10352]
  120032938: myosin-10 isoform X1 [K10352]
  120038593: myosin-9-like isoform X1 [K10352]
  120044586: myosin-10-like isoform X1 [K10352]
  120046342: myosin-9-like isoform X1 [K10352]
  120046403: myosin-10-like isoform X1 [K10352]
  120066681: myosin-10-like isoform X1 [K10352]
  120066805: myosin-9-like [K10352]
  120053522: F-actin-capping protein subunit alpha-2-like [K10364]
  120058850: F-actin-capping protein subunit alpha-1 [K10364]
  120061444: F-actin-capping protein subunit alpha-1-like [K10364]
  120065032: F-actin-capping protein subunit alpha-1-like [K10364]
  120066344: F-actin-capping protein subunit alpha-2 [K10364]
  120060982: F-actin-capping protein subunit beta-like [K10365]
  capzb (120065163): F-actin-capping protein subunit beta [K10365]
  tmod2 (120025377): tropomodulin-2 isoform X1 [K10370]
  120031272: tropomodulin-4-like [K10370]
  tmod1 (120035030): tropomodulin-1 isoform X1 [K10370]
  120048421: tropomodulin-4-like [K10370]
  120052905: tropomodulin-1-like [K10370]
  120024285: troponin I, slow skeletal muscle-like [K10371]
  tnni1c (120025096): troponin I, skeletal, slow c [K10371]
  120032150: troponin I, slow skeletal muscle-like [K10371]
  120036011: troponin I, slow skeletal muscle-like [K10371]
  120040272: troponin I, slow skeletal muscle-like [K10371]
  120053316: troponin I, slow skeletal muscle-like [K10371]
  120065663: troponin I, slow skeletal muscle-like [K10371]
  120065962: troponin I, slow skeletal muscle-like [K10371]
  120066780: troponin I, slow skeletal muscle-like isoform X1 [K10371]
  120066781: troponin I, slow skeletal muscle-like [K10371]
  120044444: troponin T, slow skeletal muscle-like [K10372]
  120045513: troponin T, slow skeletal muscle-like [K10372]
  120022823: tropomyosin alpha-3 chain-like isoform X1 [K10373]
  120024970: tropomyosin alpha-1 chain isoform X1 [K10373]
  tpm2 (120025941): tropomyosin beta chain isoform X1 [K10373]
  120031534: tropomyosin alpha-3 chain-like isoform X1 [K10373]
  120048459: tropomyosin alpha-3 chain-like isoform X1 [K10373]
  120053940: tropomyosin alpha-1 chain-like isoform X1 [K10373]
  120056717: tropomyosin alpha-1 chain isoform X1 [K10373]
  120066269: tropomyosin alpha-1 chain-like isoform X1 [K10373]
  120053768: tropomyosin alpha-4 chain-like isoform X1 [K10375]
  120054728: tropomyosin alpha-1 chain isoform X1 [K10375]
  120056134: tropomyosin alpha-1 chain-like isoform X1 [K10375]
  120020301: desmoplakin-like [K10381]
  120052636: desmoplakin-like [K10381]
  120054298: desmoplakin-like [K10381]
  dspa (120055949): desmoplakin [K10381]
  120022718: plectin-like [K10388]
  120031579: plectin-like [K10388]
  120048273: plectin-like [K10388]
  120024173: tripartite motif-containing protein 54 [K10653]
  120050510: E3 ubiquitin-protein ligase TRIM63-like [K10655; EC 2.3.2.27]
  120050512: E3 ubiquitin-protein ligase TRIM63-like [K10655; EC 2.3.2.27]
  trim63b (120058187): E3 ubiquitin-protein ligase TRIM63 [K10655; EC 2.3.2.27]
  120064488: E3 ubiquitin-protein ligase TRIM63-like [K10655; EC 2.3.2.27]
  120059351: troponin C, skeletal muscle-like [K12042]
  120060799: troponin C, skeletal muscle-like [K12042]
  120061470: troponin C, skeletal muscle-like [K12042]
  120038989: troponin I, fast skeletal muscle-like [K12043]
  120038990: troponin I, fast skeletal muscle-like [K12043]
  120039455: troponin I, fast skeletal muscle-like [K12043]
  120039456: troponin I, fast skeletal muscle-like [K12043]
  120051761: troponin I, fast skeletal muscle-like [K12043]
  120051762: troponin I, fast skeletal muscle-like [K12043]
  120051804: troponin I, fast skeletal muscle-like [K12043]
  120052388: troponin I, fast skeletal muscle-like [K12043]
  120052389: troponin I, fast skeletal muscle-like [K12043]
  120066630: troponin I, fast skeletal muscle-like [K12043]
  120066631: troponin I, fast skeletal muscle-like [K12043]
  120066632: troponin I, fast skeletal muscle-like [K12043]
  120066633: troponin I, fast skeletal muscle-like [K12043]
  120066635: troponin I, fast skeletal muscle-like [K12043]
  120031796: troponin T, cardiac muscle-like [K12045]
  tnnt2c (120031872): troponin T2c, cardiac [K12045]
  120049116: troponin T, cardiac muscle isoforms-like [K12045]
  120049333: troponin T, cardiac muscle-like isoform X1 [K12045]
  120060810: troponin T, cardiac muscle isoforms-like [K12045]
  120066469: troponin T, cardiac muscle isoforms-like [K12045]
  120037876: troponin T, fast skeletal muscle isoforms-like isoform X1 [K12046]
  120051763: troponin T, fast skeletal muscle isoforms-like isoform X1 [K12046]
  120056805: troponin T, fast skeletal muscle isoforms-like isoform X1 [K12046]
  120066636: troponin T, fast skeletal muscle isoforms-like isoform X1 [K12046]
  120019159: actin, alpha cardiac muscle 1-like isoform X1 [K12314]
  120019188: actin, alpha cardiac muscle [K12314]
  120023079: actin, alpha cardiac muscle-like [K12314]
  actc2 (120023887): PTZ00281 family protein isoform X1 [K12314]
  120024614: actin, alpha cardiac muscle [K12314]
  120029579: actin, alpha skeletal muscle 2-like [K12314]
  120032577: actin, alpha skeletal muscle 2-like [K12314]
  120046830: actin, alpha skeletal muscle 2-like isoform X1 [K12314]
  acte1 (120054163): beta-actin-like protein 2 isoform X1 [K12314]
  120060236: actin, alpha cardiac muscle-like [K12314]
  120060395: actin, alpha cardiac muscle 1 isoform X1 [K12314]
  120066345: actin, alpha cardiac muscle 1-like isoform X1 [K12314]
  120066369: actin, alpha skeletal muscle 2-like [K12314]
  120031973: myosin-binding protein C, slow-type-like [K12557]
  120049107: myosin-binding protein C, slow-type-like [K12557]
  120034025: myosin-binding protein C, fast-type-like [K12558]
  120044653: myosin-binding protein C, fast-type-like [K12558]
  120045766: myosin-binding protein C, fast-type-like [K12558]
  sgcd (120044332): delta-sarcoglycan [K12563]
  120056511: delta-sarcoglycan [K12563]
  120018936: gamma-sarcoglycan-like [K12564]
  120028841: gamma-sarcoglycan-like [K12564]
  120045168: gamma-sarcoglycan-like isoform X1 [K12564]
  sgca (120029413): alpha-sarcoglycan [K12565]
  ttn.2 (120058048): LOW QUALITY PROTEIN: titin [K12567; EC 2.7.11.1]
  ttn.1 (120063921): titin [K12567; EC 2.7.11.1]
  120024804: LOW QUALITY PROTEIN: myosin-binding protein C, cardiac-type-like [K12568]
  120052732: myosin-binding protein C, cardiac-type-like [K12568]
  120061532: serine-rich 25 kDa antigen protein-like isoform X1 [K12569]
  120027361: lamin-A-like [K12641]
  120030856: lamin-A-like [K12641]
  120048409: lamin-A-like [K12641]
  120020046: myosin light chain 1, cardiac muscle-like [K12749]
  120055331: myosin light chain 1, cardiac muscle-like [K12749]
  120021566: myosin light chain 4-like [K12750]
  myl4 (120044468): myosin light chain 4 isoform X1 [K12750]
  cmlc1 (120055594): cardiac myosin light chain-1 [K12750]
  120025564: LOW QUALITY PROTEIN: myosin light chain 5-like [K12753]
  120055469: myosin regulatory light chain 2, atrial isoform-like [K12754]
  120062793: myosin regulatory light chain 2, atrial isoform-like [K12754]
  120064176: myosin regulatory light polypeptide 9 [K12755]
  120065397: myosin regulatory light polypeptide 9 [K12755]
  120034559: myosin regulatory light chain 2, skeletal muscle isoform type 2-like [K12758]
  120040487: myosin regulatory light chain 2, skeletal muscle isoform type 2-like [K12758]
  120045550: myosin regulatory light chain 2, skeletal muscle isoform-like [K12758]
  120028416: elastin [K14211]
  120048147: four and a half LIM domains protein 1-like isoform X1 [K14365]
  fhl1b (120057327): four and a half LIM domains protein 1b [K14365]
  120062353: four and a half LIM domains protein 1-like isoform X1 [K14365]
  120033503: four and a half LIM domains protein 2-like [K14380]
  120050469: four and a half LIM domains protein 2-like [K14380]
  fhl2a (120057989): four and a half LIM domains protein 2a [K14380]
  120063800: four and a half LIM domains protein 2-like [K14380]
  120022092: syndecan-2-A-like [K16336]
  sdc2 (120026937): syndecan-2 [K16336]
  120048838: syndecan-2-like [K16336]
  120048877: syndecan-2-like [K16336]
  sdc4 (120064969): syndecan 4 [K16338]
  120019198: thrombospondin-1-like [K16857]
  120023096: thrombospondin-1-like [K16857]
  120024499: thrombospondin-1-like [K16857]
  120060229: thrombospondin-1-like [K16857]
  120066150: fibulin-1-like isoform X1 [K17307]
  120020655: obscurin-like [K17531; EC 2.7.11.1]
  120053814: obscurin-like [K17531; EC 2.7.11.1]
  obscna (120055138): obscurin [K17531; EC 2.7.11.1]
  120055327: LOW QUALITY PROTEIN: obscurin-like [K17531; EC 2.7.11.1]
  120020323: myosin-7 isoform X1 [K17751]
  myh6 (120024551): myosin-6 [K17751]
  120027796: myosin-6-like [K17751]
  120029758: myosin-7-like isoform X1 [K17751]
  120051056: myosin-7-like [K17751]
  120051059: myosin-7-like isoform X1 [K17751]
  120051060: myosin-7-like [K17751]
  120057814: nebulin-like [K18267]
  120063948: LOW QUALITY PROTEIN: nebulin-like [K18267]
  120019321: nesprin-1-like [K19326]
  syne1b (120060070): nesprin-1 [K19326]
  120029824: SUN domain-containing protein 1-like isoform X1 [K19347]
  120044865: SUN domain-containing protein 1-like [K19347]
  120044869: SUN domain-containing protein 1-like isoform X1 [K19347]
  120046166: SUN domain-containing protein 1-like isoform X1 [K19347]
  120053361: SUN domain-containing protein 2-like [K19347]
  120054637: SUN domain-containing protein 2-like isoform X1 [K19347]
  120019008: delta(14)-sterol reductase LBR-like [K19532; EC 1.3.1.70]
  lbr (120024390): delta(14)-sterol reductase LBR isoform X1 [K19532; EC 1.3.1.70]
  120043281: collagen alpha-1(XI) chain-like [K19721]
  120017405: LIM domain-binding protein 3-like [K19867]
  pdlim5b (120026462): PDZ and LIM domain protein 5b isoform X1 [K19867]
  120029913: LIM domain-binding protein 3-like [K19867]
  pdlim5a (120040751): PDZ and LIM domain protein 5a [K19867]
  120045008: PDZ and LIM domain protein 7-like isoform X1 [K19867]
  120045345: LIM domain-binding protein 3-like [K19867]
  120045861: LIM domain-binding protein 3-like [K19867]
  120048899: PDZ and LIM domain protein 7-like [K19867]
  120062203: PDZ and LIM domain protein 7-like [K19867]
  myot (120047088): myotilin [K19875]
  120031104: telethonin-like [K19879]
  120034570: telethonin-like [K19879]
  120044527: telethonin-like [K19879]
  120047688: telethonin-like [K19879]
  120017943: alpha-actinin-2 [K21073]
  120030192: alpha-actinin-3-like isoform X1 [K21073]
  120046581: alpha-actinin-2-like isoform X1 [K21073]
  120049746: alpha-actinin-3 isoform X1 [K21073]
  120056640: alpha-actinin-3-like isoform X1 [K21073]
  120046030: ankyrin repeat domain-containing protein 1-like [K21433]
  120023037: nesprin-3-like [K21761]
  syne3 (120060476): nesprin-3 isoform X1 [K21761]
  mypn (120017381): LOW QUALITY PROTEIN: myopalladin [K22028]
  120045842: myopalladin-like [K22028]
  120032279: leiomodin-2-like [K22030]
  120049341: leiomodin-2-like [K22030]
  120058625: leiomodin-3-like [K22030]
  lmod1b (120058655): leiomodin-1 [K22030]
  120058883: leiomodin-1-like isoform X1 [K22030]
  120061545: leiomodin-1-like [K22030]
  lmod3 (120061564): leiomodin-3 [K22030]
  120065039: leiomodin-1-like [K22030]
  120066583: leiomodin-2-like [K22030]
  120054056: sarcospan [K22194]
  120026153: fibrillin-2-like [K23342]
  pdlim1 (120017522): PDZ and LIM domain protein 1 [K23353]
  120019954: PDZ and LIM domain protein 2-like [K23353]
  120032038: PDZ and LIM domain protein 4-like [K23353]
  120035015: PDZ and LIM domain protein 3-like isoform X1 [K23353]
  120046463: PDZ and LIM domain protein 1-like [K23353]
  120051973: PDZ and LIM domain protein 3-like [K23353]
  120056875: PDZ and LIM domain protein 4-like [K23353]
  pdlim3b (120062063): PDZ and LIM domain protein 3b [K23353]
  120062744: PDZ and LIM domain protein 2-like [K23353]
  120021052: spectrin beta chain, non-erythrocytic 1-like [K23932]
  120057259: spectrin beta chain, non-erythrocytic 1-like [K23932]
  120029693: formin-like protein 1 [K23957]
  fmnl2b (120033282): formin-like protein 2 [K23957]
  120034175: formin-like protein 1 [K23957]
  120036180: formin-like protein 1 [K23957]
  120045782: formin-like protein 1 [K23957]
  fmnl2a (120058223): formin-like protein 2 isoform X1 [K23957]
  120059111: formin-like protein 3 [K23957]
  120061030: formin-like protein 3 isoform X1 [K23957]
  120064024: formin-like protein 2 [K23957]
  120019307: inverted formin-2-like [K23958]
  120024457: inverted formin-2-like [K23958]
  120060241: inverted formin-2-like isoform X1 [K23958]
  sntb1 (120048891): beta-syntrophin [K24064]
  sntb2 (120053851): beta-syntrophin [K24064]
  120066202: beta-syntrophin [K24064]
  120030232: synaptopodin-2 [K24066]
  120049492: synaptopodin-2-like [K24066]
  120017463: myosin heavy chain, fast skeletal muscle-like [K24220]
  120017464: myosin heavy chain, fast skeletal muscle-like [K24220]
  120017465: myosin heavy chain, fast skeletal muscle-like [K24220]
  120018338: myosin heavy chain, fast skeletal muscle-like [K24220]
  120019367: myosin heavy chain, fast skeletal muscle-like [K24220]
  120019378: myosin heavy chain, fast skeletal muscle-like [K24220]
  120019388: myosin heavy chain, fast skeletal muscle-like [K24220]
  120019399: myosin heavy chain, fast skeletal muscle-like [K24220]
  120019410: myosin heavy chain, fast skeletal muscle-like [K24220]
  120019421: myosin heavy chain, fast skeletal muscle-like [K24220]
  120019431: myosin heavy chain, fast skeletal muscle-like isoform X1 [K24220]
  120019531: myosin heavy chain, fast skeletal muscle-like [K24220]
  120020691: myosin heavy chain, fast skeletal muscle-like [K24220]
  120020692: myosin heavy chain, fast skeletal muscle-like [K24220]
  120020693: myosin heavy chain, fast skeletal muscle-like isoform X1 [K24220]
  120023746: myosin heavy chain, fast skeletal muscle-like [K24220]
  120025670: myosin heavy chain, fast skeletal muscle-like [K24220]
  120025811: myosin heavy chain, fast skeletal muscle-like isoform X1 [K24220]
  120029641: myosin heavy chain, fast skeletal muscle-like [K24220]
  120036449: myosin heavy chain, fast skeletal muscle-like [K24220]
  120037335: myosin heavy chain, fast skeletal muscle-like [K24220]
  120037871: myosin heavy chain, fast skeletal muscle-like [K24220]
  120038744: myosin heavy chain, fast skeletal muscle-like [K24220]
  120038864: myosin heavy chain, fast skeletal muscle-like isoform X1 [K24220]
  120041251: myosin heavy chain, fast skeletal muscle-like [K24220]
  120041252: myosin heavy chain, fast skeletal muscle-like [K24220]
  120042023: myosin heavy chain, fast skeletal muscle-like [K24220]
  120042025: myosin heavy chain, fast skeletal muscle-like [K24220]
  120042031: myosin heavy chain, fast skeletal muscle-like [K24220]
  120043660: myosin heavy chain, fast skeletal muscle-like [K24220]
  120043665: myosin heavy chain, fast skeletal muscle-like isoform X1 [K24220]
  120043667: myosin heavy chain, fast skeletal muscle-like [K24220]
  120055441: myosin heavy chain, fast skeletal muscle-like [K24220]
  120056222: myosin heavy chain, fast skeletal muscle-like [K24220]
  120056223: myosin heavy chain, fast skeletal muscle-like [K24220]
  120059329: myosin-7-like [K24220]
  120062421: myosin heavy chain, fast skeletal muscle-like isoform X1 [K24220]
  120062652: myosin heavy chain, fast skeletal muscle-like [K24220]
  120065070: LOW QUALITY PROTEIN: myosin-7B-like [K24220]
  120022803: four and a half LIM domains protein 3-like isoform X1 [K24414]
  120027342: four and a half LIM domains protein 3-like [K24414]
  120031392: four and a half LIM domains protein 3-like [K24414]
  120048331: four and a half LIM domains protein 3-like isoform X1 [K24414]
  120060858: nebulin-related-anchoring protein [K24421]
  120024266: myosin-binding protein H-like [K24494]
  120065660: myosin-binding protein H-like [K24494]
  120022885: myomesin-2-like [K24495]
  120027636: M-protein, striated muscle-like [K24495]
  120029896: myomesin-2-like [K24495]
  myom3 (120031591): myomesin-3 [K24495]
  120032707: myomesin-2-like [K24495]
  120045933: myomesin-2-like [K24495]
  120050679: myomesin-1-like [K24495]
  120027978: LIM zinc-binding domain-containing Nebulette-like [K25865]
  120050998: LIM zinc-binding domain-containing Nebulette-like [K25865]
  nebl (120055705): nebulette [K25865]
  120021114: myozenin-2-like [K26050]
  120029481: myozenin-1-like [K26050]
  120030688: myozenin-2-like [K26050]
  120034658: myozenin-2-like [K26050]
  120045433: myozenin-1-like [K26050]
  120045615: myozenin-1-like [K26050]
  120048197: myozenin-2-like [K26050]
  120049235: myozenin-2-like [K26050]
  120051952: myozenin-2-like [K26050]
  120062114: myozenin-2-like [K26050]
  120066958: myozenin-1-like [K26050]
  sgce (120022513): epsilon-sarcoglycan [K27061]
  120026914: epsilon-sarcoglycan [K27061]
  120018786: creatine kinase M-type-like [K27382; EC 2.7.3.2]
  120028689: creatine kinase M-type-like [K27382; EC 2.7.3.2]
  zgc:172076 (120032763): zgc:172076 [K27382; EC 2.7.3.2]
  120043874: creatine kinase M-type-like [K27382; EC 2.7.3.2]
  120044360: creatine kinase M-type-like [K27382; EC 2.7.3.2]
  120056964: creatine kinase M-type [K27382; EC 2.7.3.2]
  120032010: filamin-A-like [K27393]
  120050043: filamin-C-like isoform X1 [K27393]
  120053550: filamin-C-like [K27393]
  120066495: filamin-C-like [K27393]
  120063313: transmembrane protein 43 [K27488]

The pathway described above: Cytoskeleton in muscle cells - Salvelinus namaycush (lake trout)
KEGG pathway snh04820
Class: Cellular Processes > Cell motility
